Phosphatidylethanolamine biosynthesis in Streptosporangium album

Class: Phospholipid metabolism. Proteins placed by automatic annotation (unreviewed entries).

Sub-pathway: phosphatidylethanolamine from CDP-diacylglycerol
Step 2 of 2: phosphatidylserine decarboxylase (EC 4.1.1.65). Genes: psd (FHR32_006670, A0A7W7WDF8)
  a 1,2-diacyl-sn-glycero-3-phospho-L-serine + H(+) = a 1,2-diacyl-sn-glycero-3-phosphoethanolamine + CO2 [RHEA:20828]
